One subsystem of AGORA2 Auritidibacter ignavus IMMIB L 1656, a genome-scale metabolic model of Auritidibacter ignavus IMMIB L 1656, version 2.01: 5 reactions and 6 genes.

1. 8-amino-7-oxononanoate synthase, EC 2.3.1.47
   L-alanine + proton + Pimeloyl-CoA <-> 8-Amino-7-oxononanoate + Carbon dioxide + Coenzyme A  (cytosol)
   Genes: Auritidibacter_ignavus_IMMIB_L_1656__.RAST.CDS.537
   MetaNetX MNXR733

2. adenosylmethionine-8-amino-7-oxononanoate transaminase, EC 2.6.1.62
   8-Amino-7-oxononanoate + S-Adenosyl-L-methionine <-> S-Adenosyl-4-methylthio-2-oxobutanoate + 7,8-Diaminononanoate  (cytosol)
   Genes: Auritidibacter_ignavus_IMMIB_L_1656__.RAST.CDS.538
   MetaNetX MNXR700

3. dethiobiotin synthase, EC 6.3.3.3
   ATP + Carbon dioxide + 7,8-Diaminononanoate -> ADP + Dethiobiotin + 3 proton + hydrogenphosphate  (cytosol)
   Genes: Auritidibacter_ignavus_IMMIB_L_1656__.RAST.CDS.536
   MetaNetX MNXR1455

4. Biotin synthase, EC 2.8.1.6
   S-Adenosyl-L-methionine + Dethiobiotin + Sulfur -> Biotin + 5-Deoxyadenosine + proton + L-methionine  (cytosol)
   Genes: Auritidibacter_ignavus_IMMIB_L_1656__.RAST.CDS.1627
   MetaNetX MNXR81823

5. biotin-carboxyl-carrier-protein:carbon-dioxide ligase (ADP-forming)
   Holocarboxylase (biotin covalent bound to Lys residue of apoC) + ATP + Bicarbonate -> ADP + Carboxybiotin-carboxyl-carrier protein + proton + hydrogenphosphate  (cytosol)
   Genes: unknown gene and (Auritidibacter_ignavus_IMMIB_L_1656__.RAST.CDS.512 or Auritidibacter_ignavus_IMMIB_L_1656__.RAST.CDS.1702) and (Auritidibacter_ignavus_IMMIB_L_1656__.RAST.CDS.512 or Auritidibacter_ignavus_IMMIB_L_1656__.RAST.CDS.1702) and unknown gene

Genes: Auritidibacter_ignavus_IMMIB_L_1656__.RAST.CDS.538, Auritidibacter_ignavus_IMMIB_L_1656__.RAST.CDS.537, Auritidibacter_ignavus_IMMIB_L_1656__.RAST.CDS.512, Auritidibacter_ignavus_IMMIB_L_1656__.RAST.CDS.1702, Auritidibacter_ignavus_IMMIB_L_1656__.RAST.CDS.1627, Auritidibacter_ignavus_IMMIB_L_1656__.RAST.CDS.536

Subsystem: Biotin metabolism